AGORA2 Campylobacter curvus DSM 6644: Glutathione metabolism
Organism: Campylobacter curvus DSM 6644
4 reactions and 8 genes.

1. Alanyl Aminopeptidase (Cys-Gly) (AMPTASECG), EC 3.4.11.1, 3.4.11.2, 3.4.11.23, 3.4.13.-, 3.4.13.18
   L-cysteinylglycine + Water -> L-cysteine + Glycine  (cytosol)
   Genes: C514_RS0107430 or C514_RS0105450 or C514_RS0101645 or C514_RS0104835 or C514_RS0102250

2. Glutathione Synthetase (GTHS), EC 6.3.2.3
   ATP + gamma-L-Glutamyl-L-cysteine + Glycine -> ADP + Reduced glutathione + proton + hydrogenphosphate  (cytosol)
   Genes: C514_RS0109260

3. 5-Oxoproline Amidohydrolase (ATP-Hydrolysing) (Ir) (OPAHir), EC 3.5.2.9
   5-oxoprolinate + ATP + 2 Water -> ADP + L-glutamate + proton + hydrogenphosphate  (cytosol)
   Genes: C514_RS0109950

4. trypanothione:hydroperoxide oxidoreductase (TPTHOR)
   N1,N8-Bis(glutathionyl)spermidine + Hydroperoxide <-> Water + ROH + Trypanothione disulfide  (cytosol)
   Genes: bcp [WP_018137451.1]